7-cyano-7-deazaguanine biosynthesis in Maribacter aquivivus

Class: Purine metabolism. Proteins placed by automatic annotation (unreviewed entries).

Member: 6-carboxytetrahydropterin synthase (EC 4.1.2.50). Genes: SAMN04488007_0635 (A0A1M6K2I4), SAMN04488007_3181 (A0A1M6SPY0), SAMN04488007_3499 (A0A1M6U5Q9)
  7,8-dihydroneopterin 3'-triphosphate + H2O = 6-carboxy-5,6,7,8-tetrahydropterin + triphosphate + acetaldehyde + 2 H(+) [RHEA:27966]
Member: 7-carboxy-7-deazaguanine synthase (EC 4.3.99.3). Genes: queE (SAMN04488007_1517, A0A1M6MBN8)
  6-carboxy-5,6,7,8-tetrahydropterin + H(+) = 7-carboxy-7-carbaguanine + NH4(+) [RHEA:27974]
